Alanine and Aspartate Metabolism in Pseudoalteromonas atlantica T6c
Subsystem of EMBL GEMs Pseudoalteromonas atlantica T6c, a genome-scale metabolic model of Pseudoalteromonas atlantica T6c. It holds 7 reactions and 9 genes.
The model file names no subsystems; reactions are grouped by the subsystem or pathway that their identifiers have in BiGG, VMH, KEGG or MetaCyc, so a group may be only a fragment of its pathway.

1. Alanine racemase, EC 5.1.1.1
   L-Alanine <-> D-Alanine  (cytosol)
   Genes: WP_011576723.1

2. L-alanine transaminase, EC 2.6.1.2
   2-Oxoglutarate + L-Alanine <-> L-Glutamate + Pyruvate  (cytosol)
   Genes: WP_011574843.1 or WP_041713510.1

3. Aspartate transaminase, EC 2.6.1.1
   2-Oxoglutarate + L-Aspartate <-> L-Glutamate + Oxaloacetate  (cytosol)
   Genes: WP_011574843.1 or WP_011576714.1 or WP_041713510.1

4. E L-alanine-alpha-keto acid aminotransferase, EC 2.6.1.12
   L-Alanine + Oxaloacetate <-> L-Aspartate + Pyruvate  (cytosol)
   Genes: WP_041713131.1

5. Asparagine synthase (glutamine-hydrolysing), EC 6.3.5.4
   L-Aspartate + ATP + L-Glutamine + H2O -> AMP + L-Asparagine + L-Glutamate + H+ + Diphosphate  (cytosol)
   Genes: WP_011574054.1 or WP_011575717.1

6. L-asparaginase, EC 3.5.1.38
   L-Asparagine + H2O -> L-Aspartate + Ammonium  (cytosol)
   Genes: WP_011573063.1 or WP_041713537.1

7. L-asparaginase, EC 3.5.1.38
   L-Asparagine + H2O -> L-Aspartate + Ammonium  (periplasm)
   Genes: WP_041713537.1